Organism: Arabidopsis thaliana
Source: MapMan bin assignment (PLAZA 5.0)

Genes assigned to this bin (3):
- AT2G44070 (NagB/RpiA/CoA transferase-like superfamily protein)
- AT1G48970 (NagB/RpiA/CoA transferase-like superfamily protein)
- AT5G38640 (NagB/RpiA/CoA transferase-like superfamily protein)

MapMan bin: Protein biosynthesis > translation initiation > Pre-Initiation Complex (PIC) module > eIF2 Met-tRNA binding factor activity > eIF2-GDP recycling complex (eIF2B) > component eIF2B-delta
Identifier: 17.4.1.2.3.4
Parent bin: Protein biosynthesis > translation initiation > Pre-Initiation Complex (PIC) module > eIF2 Met-tRNA binding factor activity > eIF2-GDP recycling complex (eIF2B)
